# HIF-1 signaling pathway - Neomonachus schauinslandi (Hawaiian monk seal)
KEGG pathway nsu04066
Organism: Neomonachus schauinslandi (Hawaiian monk seal) (Eukaryotes > Animals > Mammals > Carnivora)
The steps and any description are KEGG's general ones. This genome's genes are matched to them by orthology.
Class: Environmental Information Processing > Signal transduction

Hypoxia-inducible factor 1 (HIF-1) is a transcription factor that functions as a master regulator of oxygen homeostasis. It consists of two subunits: an inducibly-expressed HIF-1alpha subunit and a constitutively-expressed HIF-1beta subunit. Under normoxia, HIF-1 alpha undergoes hydroxylation at specific prolyl residues which leads to an immediate ubiquitination and subsequent proteasomal degradation of the subunit. In contrast, under hypoxia, HIF-1 alpha subunit becomes stable and interacts with coactivators such as p300/CBP to modulate its transcriptional activity. Eventually, HIF-1 acts as a master regulator of numerous hypoxia-inducible genes under hypoxic conditions. The target genes of HIF-1 encode proteins that increase O2 delivery and mediate adaptive responses to O2 deprivation. Despite its name, HIF-1 is induced not only in response to reduced oxygen availability but also by other stimulants, such as nitric oxide, or various growth factors.

[Interactions and regulation (reference wiring, genes placed by orthology)]
* IL6 activates IL6R.
* IL6R indirectly activates STAT3.
* STAT3 induces expression of HIF1A.
* IFNG activates IFNGR1/IFNGR2.
* IFNGR1/IFNGR2 indirectly activates RELA/NFKB1.
* RELA/NFKB1 induces expression of HIF1A.
* INS/EGF/IGF1 activates INSR group (INSR, EGFR, IGF1R, ERBB2).
* INSR group indirectly activates MAP2K1/MAP2K2 and PIK3CD group (PIK3CD, PIK3CA, PIK3CB, PIK3R2, PIK3R1, 110575009 [PIK3R1_2_3]).
* MAP2K1/MAP2K2 activates MAPK3/MAPK1.
* MAPK3/MAPK1 activates MKNK1/MKNK2.
* MAPK3/MAPK1 inhibits EIF4EBP1.
* MKNK1/MKNK2 activates EIF4E2/EIF4E1B/EIF4E.
* EIF4EBP1 inhibits EIF4E2/EIF4E1B/EIF4E.
* PIK3CD group activates AKT3/AKT2/AKT1.
* AKT3/AKT2/AKT1 indirectly activates MTOR.
* MTOR activates RPS6KB2/RPS6KB1.
* MTOR inhibits EIF4EBP1.
* RPS6KB2/RPS6KB1 activates RPS6 group (RPS6, 110571790 [RP-S6e], 110582265 [RP-S6e], 110578445 [RP-S6e]).
* Lipopolysaccharide activates TLR4.
* TLR4 indirectly activates RELA/NFKB1.
* The complex of VHL + RBX1 + ELOB + ELOC group (ELOC, 110578896 [ELOC], 110570235 [ELOC], 110589149 [ELOC]) inhibits HIF1A by ubiquitination.
* Nitric oxide inhibits EGLN2/EGLN3/EGLN1.
* EGLN2/EGLN3/EGLN1 activates HIF1A.
* Oxygen activates EGLN2/EGLN3/EGLN1.
* Fe2+ activates EGLN2/EGLN3/EGLN1.
* The complex of ARNT + CREBBP/EP300 + HIF1A induces expression of TIMP1, LTBR, EPO, 110570737 [TF]/110570839 [TF], TFRC, VEGFA, FLT1, EGF, SERPINE1, ANGPT1/ANGPT2/ANGPT4, TEK, EDN1, NOS2, NOS3, HMOX1, NPPA, SLC2A1, PDK1, HK3 group (HK3, HK2, HKDC1, HK1), PFKP/PFKL/PFKM, GAPDH group (GAPDH, 110575364 [GAPDH], 110590663 [GAPDH], 110569916 [GAPDH], 110576815 [GAPDH], 110571646 [GAPDH], 123323281 [GAPDH]), ALDOB/ALDOA/ALDOC, PGK2/PGK1, PFKFB3, LDHB group (LDHB, 110588028 [LDH], 110590435 [LDH], 110583041 [LDH], 110587303 [LDH], 110569832 [LDH], 110576248 [LDH], 110576250 [LDH], 110589046 [LDH], 110580164 [LDH], 110571842 [LDH]), BCL2, CDKN1A/CDKN1B and ENO2/ENO1/ENO3.
* Ascorbate activates EGLN2/EGLN3/EGLN1.
* 2-Oxoglutarate activates EGLN2/EGLN3/EGLN1.
* CYBB activates Superoxide.
* Superoxide activates PLCG1/PLCG2.
* PLCG1/PLCG2 activates Diacylglycerol and D-myo-Inositol 1,4,5-trisphosphate.
* Diacylglycerol activates PRKCA/PRKCB/PRKCG.
* PRKCA/PRKCB/PRKCG activates MTOR.
* PRKCA/PRKCB/PRKCG inhibits EGLN2/EGLN3/EGLN1.
* Calcium cation activates CAMK2G group (CAMK2G, CAMK2D, CAMK2B, CAMK2A).
* CAMK2G group activates CREBBP/EP300.
* PDK1 inhibits PDHA1/PDHA2/PDHB by phosphorylation.

[Genes]
* IL6 (110580018): interleukin-6 isoform X1 [K05405]
* IL6R (110573377): interleukin-6 receptor subunit alpha [K05055]
* STAT3 (110573316): signal transducer and activator of transcription 3 isoform X5 [K04692]
* TLR4 (110581529): toll-like receptor 4 [K10160]
* IFNG (110570569): interferon gamma [K04687]
* IFNGR1 (110583311): LOW QUALITY PROTEIN: interferon gamma receptor 1 [K05132]
* IFNGR2 (110570023): interferon gamma receptor 2 isoform X1 [K05133]
* RELA (110575986): transcription factor p65 [K04735]
* NFKB1 (110572155): nuclear factor NF-kappa-B p105 subunit isoform X1 [K02580]
* INS (110576080): insulin [K04526]
* EGF (110575510): pro-epidermal growth factor isoform X1 [K04357]
* IGF1 (110578055): insulin-like growth factor I isoform X1 [K05459]
* INSR (110593671): insulin receptor isoform X1 [K04527; EC 2.7.10.1]
* EGFR (110592687): epidermal growth factor receptor isoform X1 [K04361; EC 2.7.10.1]
* IGF1R (110572370): insulin-like growth factor 1 receptor [K05087; EC 2.7.10.1]
* ERBB2 (110593180): receptor tyrosine-protein kinase erbB-2 isoform X5 [K05083; EC 2.7.10.1]
* MAP2K1 (110584045): dual specificity mitogen-activated protein kinase kinase 1 [K04368; EC 2.7.12.2]
* MAP2K2 (110593734): dual specificity mitogen-activated protein kinase kinase 2 [K04369; EC 2.7.12.2]
* MAPK3 (110589825): mitogen-activated protein kinase 3 [K04371; EC 2.7.11.24]
* MAPK1 (110578336): mitogen-activated protein kinase 1 isoform X1 [K04371; EC 2.7.11.24]
* MKNK1 (110575020): MAP kinase-interacting serine/threonine-protein kinase 1 isoform X1 [K04372; EC 2.7.11.1]
* MKNK2 (110593738): MAP kinase-interacting serine/threonine-protein kinase 2 isoform X1 [K04372; EC 2.7.11.1]
* PIK3CD (110575119): phosphatidylinositol 4,5-bisphosphate 3-kinase catalytic subunit delta isoform isoform X1 [K00922; EC 2.7.1.153]
* PIK3CA (110582352): phosphatidylinositol 4,5-bisphosphate 3-kinase catalytic subunit alpha isoform [K00922; EC 2.7.1.153]
* PIK3CB (110570825): phosphatidylinositol 4,5-bisphosphate 3-kinase catalytic subunit beta isoform [K00922; EC 2.7.1.153]
* PIK3R2 (110574558): phosphatidylinositol 3-kinase regulatory subunit beta isoform X1 [K02649]
* 110575009: phosphoinositide-3-kinase regulatory subunit alpha/beta/delta [K02649]
* PIK3R1 (110591287): phosphatidylinositol 3-kinase regulatory subunit alpha isoform X1 [K02649]
* AKT3 (110574156): RAC-gamma serine/threonine-protein kinase [K04456; EC 2.7.11.1]
* AKT2 (110590250): RAC-beta serine/threonine-protein kinase [K04456; EC 2.7.11.1]
* AKT1 (110571694): RAC-alpha serine/threonine-protein kinase [K04456; EC 2.7.11.1]
* MTOR (110575132): serine/threonine-protein kinase mTOR isoform X1 [K07203; EC 2.7.11.1]
* EIF4EBP1 (110573083): eukaryotic translation initiation factor 4E-binding protein 1 [K07205]
* EIF4E2 (110580681): eukaryotic translation initiation factor 4E type 2 isoform X1 [K03259]
* EIF4E1B (110585545): eukaryotic translation initiation factor 4E type 1B [K03259]
* EIF4E (110572118): eukaryotic translation initiation factor 4E [K03259]
* RPS6KB2 (110576039): ribosomal protein S6 kinase beta-2 isoform X2 [K04688; EC 2.7.11.1]
* RPS6KB1 (110592787): ribosomal protein S6 kinase beta-1 isoform X1 [K04688; EC 2.7.11.1]
* 110571790: 40S ribosomal protein S6-like [K02991]
* 110582265: LOW QUALITY PROTEIN: 40S ribosomal protein S6-like [K02991]
* 110578445: LOW QUALITY PROTEIN: 40S ribosomal protein S6-like [K02991]
* RPS6 (110573840): 40S ribosomal protein S6 [K02991]
* HIF1A (110590734): hypoxia-inducible factor 1-alpha isoform X1 [K08268]
* VHL (110584820): von Hippel-Lindau disease tumor suppressor isoform X1 [K03871]
* RBX1 (110577946): E3 ubiquitin-protein ligase RBX1 isoform X2 [K03868; EC 2.3.2.32]
* 110578896: elongin-C-like [K03872]
* 110570235: elongin-C-like [K03872]
* 110589149: elongin-C-like [K03872]
* ELOC (110579098): elongin-C isoform X1 [K03872]
* ELOB (110587988): elongin-B [K03873]
* CUL2 (110576816): cullin-2 isoform X1 [K03870]
* EGLN2 (110590276): prolyl hydroxylase EGLN2 isoform X1 [K09592; EC 1.14.11.29]
* EGLN3 (110585605): prolyl hydroxylase EGLN3 isoform X1 [K09592; EC 1.14.11.29]
* EGLN1 (110586002): egl nine homolog 1 [K09592; EC 1.14.11.29]
* ARNT (110578596): aryl hydrocarbon receptor nuclear translocator isoform X1 [K09097]
* CREBBP (110588014): CREB-binding protein isoform X2 [K04498; EC 2.3.1.48]
* EP300 (110577947): LOW QUALITY PROTEIN: histone acetyltransferase p300 [K04498; EC 2.3.1.48]
* CYBB (110573186): NADPH oxidase 2 [K21421; EC 1.-.-.-]
* PLCG1 (110579324): LOW QUALITY PROTEIN: 1-phosphatidylinositol 4,5-bisphosphate phosphodiesterase gamma-1 [K01116; EC 3.1.4.11]
* PLCG2 (110593864): 1-phosphatidylinositol 4,5-bisphosphate phosphodiesterase gamma-2 [K05859; EC 3.1.4.11]
* PRKCA (110570410): protein kinase C alpha type [K02677; EC 2.7.11.13]
* PRKCB (110577506): protein kinase C beta type [K19662; EC 2.7.11.13]
* PRKCG (110573626): protein kinase C gamma type [K19663; EC 2.7.11.13]
* CAMK2G (110589302): calcium/calmodulin-dependent protein kinase type II subunit gamma isoform X1 [K04515; EC 2.7.11.17]
* CAMK2D (110575536): calcium/calmodulin-dependent protein kinase type II subunit delta isoform X4 [K04515; EC 2.7.11.17]
* CAMK2B (110592665): calcium/calmodulin-dependent protein kinase type II subunit beta [K04515; EC 2.7.11.17]
* CAMK2A (110586778): calcium/calmodulin-dependent protein kinase type II subunit alpha [K04515; EC 2.7.11.17]
* TIMP1 (110582962): metalloproteinase inhibitor 1 [K16451]
* LTBR (110581090): tumor necrosis factor receptor superfamily member 3 isoform X1 [K03159]
* EPO (110571877): erythropoietin [K05437]
* 110570737: inhibitor of carbonic anhydrase-like isoform X1 [K14736]
* 110570839: LOW QUALITY PROTEIN: serotransferrin-like [K14736]
* TFRC (110582700): transferrin receptor protein 1 isoform X1 [K06503]
* VEGFA (110581991): vascular endothelial growth factor A isoform X1 [K05448]
* FLT1 (110570210): vascular endothelial growth factor receptor 1 [K05096; EC 2.7.10.1]
* SERPINE1 (110582402): plasminogen activator inhibitor 1 [K03982]
* ANGPT1 (110578785): angiopoietin-1 isoform X1 [K05465]
* ANGPT2 (110584268): angiopoietin-2 isoform X1 [K05466]
* ANGPT4 (110579420): angiopoietin-4 [K05467]
* TEK (110572635): angiopoietin-1 receptor [K05121; EC 2.7.10.1]
* EDN1 (110586698): endothelin-1 [K16366]
* NOS2 (110592813): LOW QUALITY PROTEIN: nitric oxide synthase, inducible [K13241; EC 1.14.13.39]
* NOS3 (110582947): nitric oxide synthase, endothelial isoform X1 [K13242; EC 1.14.13.39]
* HMOX1 (110578095): heme oxygenase 1 [K00510; EC 1.14.14.18]
* NPPA (110574671): natriuretic peptides A [K12334]
* SLC2A1 (110575252): solute carrier family 2, facilitated glucose transporter member 1 isoform X1 [K07299]
* PDK1 (110591808): pyruvate dehydrogenase (acetyl-transferring) kinase isozyme 1, mitochondrial [K12077; EC 2.7.11.2]
* HK3 (110588350): hexokinase-3 [K00844; EC 2.7.1.1]
* HK2 (110588874): hexokinase-2 [K00844; EC 2.7.1.1]
* HKDC1 (110589230): hexokinase HKDC1 isoform X1 [K00844; EC 2.7.1.1]
* HK1 (110589652): hexokinase-1 isoform X1 [K00844; EC 2.7.1.1]
* PFKP (110581150): ATP-dependent 6-phosphofructokinase, platelet type isoform X1 [K00850; EC 2.7.1.11]
* PFKL (110571112): ATP-dependent 6-phosphofructokinase, liver type [K00850; EC 2.7.1.11]
* PFKM (110593512): ATP-dependent 6-phosphofructokinase, muscle type isoform X1 [K00850; EC 2.7.1.11]
* GAPDH (110581083): glyceraldehyde-3-phosphate dehydrogenase [K00134; EC 1.2.1.12]
* 110575364: glyceraldehyde-3-phosphate dehydrogenase-like [K00134; EC 1.2.1.12]
* 110590663: glyceraldehyde-3-phosphate dehydrogenase-like [K00134; EC 1.2.1.12]
* 110569916: glyceraldehyde-3-phosphate dehydrogenase isoform X1 [K00134; EC 1.2.1.12]
* 110576815: glyceraldehyde-3-phosphate dehydrogenase-like [K00134; EC 1.2.1.12]
* 110571646: glyceraldehyde-3-phosphate dehydrogenase-like [K00134; EC 1.2.1.12]
* 123323281: glyceraldehyde-3-phosphate dehydrogenase-like isoform X1 [K00134; EC 1.2.1.12]
* ALDOB (110581538): fructose-bisphosphate aldolase B [K01623; EC 4.1.2.13]
* ALDOA (110589931): fructose-bisphosphate aldolase A isoform X2 [K01623; EC 4.1.2.13]
* ALDOC (110592848): fructose-bisphosphate aldolase C isoform X1 [K01623; EC 4.1.2.13]
* ENO2 (110580870): gamma-enolase isoform X1 [K01689; EC 4.2.1.11]
* ENO1 (110575115): alpha-enolase isoform X1 [K01689; EC 4.2.1.11]
* ENO3 (110584622): beta-enolase isoform X1 [K01689; EC 4.2.1.11]
* PGK2 (110582201): phosphoglycerate kinase 2 [K00927; EC 2.7.2.3]
* PGK1 (110570912): phosphoglycerate kinase 1 [K00927; EC 2.7.2.3]
* PFKFB3 (110586539): 6-phosphofructo-2-kinase/fructose-2, 6-bisphosphatase 3 isoform X2 [K01103; EC 2.7.1.105, 3.1.3.46]
* 110588028: LOW QUALITY PROTEIN: L-lactate dehydrogenase B chain-like [K00016; EC 1.1.1.27]
* LDHB (110580910): L-lactate dehydrogenase B chain [K00016; EC 1.1.1.27]
* 110590435: L-lactate dehydrogenase A chain-like [K00016; EC 1.1.1.27]
* 110583041: L-lactate dehydrogenase A-like 6B [K00016; EC 1.1.1.27]
* 110587303: LOW QUALITY PROTEIN: L-lactate dehydrogenase B chain-like [K00016; EC 1.1.1.27]
* 110569832: L-lactate dehydrogenase A chain-like [K00016; EC 1.1.1.27]
* 110576248: L-lactate dehydrogenase A chain isoform X2 [K00016; EC 1.1.1.27]
* 110576250: L-lactate dehydrogenase C chain isoform X1 [K00016; EC 1.1.1.27]
* 110589046: L-lactate dehydrogenase B chain-like isoform X1 [K00016; EC 1.1.1.27]
* 110580164: L-lactate dehydrogenase A chain-like isoform X1 [K00016; EC 1.1.1.27]
* 110571842: L-lactate dehydrogenase A chain-like isoform X2 [K00016; EC 1.1.1.27]
* BCL2 (110577152): apoptosis regulator Bcl-2 isoform X1 [K02161]
* CDKN1A (110575681): cyclin-dependent kinase inhibitor 1 isoform X2 [K06625]
* CDKN1B (110580846): cyclin-dependent kinase inhibitor 1B [K06624]
* PDHA1 (110575058): pyruvate dehydrogenase E1 component subunit alpha, somatic form, mitochondrial isoform X1 [K00161; EC 1.2.4.1]
* PDHA2 (110572122): pyruvate dehydrogenase E1 component subunit alpha, testis-specific form, mitochondrial isoform X1 [K00161; EC 1.2.4.1]
* PDHB (110584977): pyruvate dehydrogenase E1 component subunit beta, mitochondrial isoform X1 [K00162; EC 1.2.4.1]

[Compounds on the reference map, across all species]
ATP; Oxygen; Pyruvate; Acetyl-CoA; 2-Oxoglutarate; D-Glucose; Ascorbate; Calcium cation; Diacylglycerol; (S)-Lactate; Lipopolysaccharide; Nitric oxide; Superoxide; D-myo-Inositol 1,4,5-trisphosphate; Fe2+

[Related pathways]
* Citrate cycle (TCA cycle); MAPK signaling pathway; Calcium signaling pathway; Ubiquitin mediated proteolysis; mTOR signaling pathway; PI3K-Akt signaling pathway; VEGF signaling pathway
